Lipid IV(A) biosynthesis in Mariprofundus ferrooxydans PV-1

Class: Glycolipid biosynthesis. Proteins placed by automatic annotation (unreviewed entries).

Sub-pathway: lipid IV(A) from (3R)-3-hydroxytetradecanoyl-[acyl-carrier-protein] and UDP-N-acetyl-alpha-D-glucosamine
Step 1 of 6: acyl-[acyl-carrier-protein]--UDP-N-acetylglucosamine O-acyltransferase (EC 2.3.1.129). Genes: lpxA (SPV1_05687, Q0EXZ8)
  a (3R)-hydroxyacyl-[ACP] + UDP-N-acetyl-alpha-D-glucosamine = a UDP-3-O-[(3R)-3-hydroxyacyl]-N-acetyl-alpha-D-glucosamine + holo-[ACP] [RHEA:67812]
Step 2 of 6: UDP-3-O-acyl-N-acetylglucosamine deacetylase (EC 3.5.1.108). Genes: lpxC (SPV1_00360, Q0EYI2)
  a UDP-3-O-[(3R)-3-hydroxyacyl]-N-acetyl-alpha-D-glucosamine + H2O = a UDP-3-O-[(3R)-3-hydroxyacyl]-alpha-D-glucosamine + acetate [RHEA:67816]
Step 6 of 6: tetraacyldisaccharide 4'-kinase (EC 2.7.1.130). Genes: lpxK (SPV1_00125, Q0EYM9), lpxK (SPV1_03448, Q0F3V1)
  a lipid A disaccharide + ATP = a lipid IVA + ADP + H(+) [RHEA:67840]
